Organism: Mus musculus
Source: Rat Genome Database disease ontology annotations
Evidence codes: ISO sequence orthology

Genes annotated directly (214):
- Acadm: ISO from ClinVar PMID:11346377
- Acan (aggrecan): ISO from ClinVar PMID:25741868
- Actg1 (actin, gamma, cytoplasmic 1): ISO from ClinVar PMID:25741868
- Actl6a: ISO from ClinVar PMID:25741868
- Adamts3: ISO from ClinVar PMID:30450763
- Adnp: ISO from ClinVar PMID:25741868
- Aff3: ISO from ClinVar PMID:25741868
- Afg2a: ISO from ClinVar PMID:25741868
- Ago2: ISO from ClinVar PMID:25741868
- Alg8: ISO from ClinVar PMID:23806237
- Alx4: ISO from ClinVar PMID:19692347
- Amer1: ISO from ClinVar PMID:19079258
- Amotl1: ISO from ClinVar PMID:25741868
- Ankrd11: ISO from ClinVar PMID:25413698
- Apc: ISO from ClinVar PMID:17963004
- Arfgef1: ISO from ClinVar PMID:25741868
- Arid1a: ISO from ClinVar PMID:25741868
- Arid1b: ISO from ClinVar PMID:17576681
- Arid2: ISO from ClinVar PMID:25741868
- Armc9: ISO from ClinVar PMID:25741868
- Arsa: ISO from ClinVar PMID:10477432
- Arvcf: ISO from ClinVar PMID:25741868
- Asxl1: ISO from ClinVar PMID:25741868
- Asxl2: ISO from ClinVar PMID:27693232
- Asxl3: ISO from ClinVar PMID:25741868
- Atad3a: ISO from ClinVar PMID:33023636
- Atp5f1a: ISO from ClinVar PMID:23599390
- Atrx (ATRX, chromatin remodeler): ISO from ClinVar PMID:10632111
- Auts2: ISO from ClinVar PMID:25741868
- B9d1: ISO from ClinVar PMID:17576681
- Bptf: ISO from ClinVar PMID:28942966
- Cacna1a: ISO from ClinVar PMID:11439943
- Camk2d: ISO from ClinVar PMID:25741868
- Cc2d2a: ISO from ClinVar PMID:16199547
- Cdk13: ISO from ClinVar PMID:25741868
- Cemip2: ISO from ClinVar PMID:25741868
- Cep120: ISO from ClinVar PMID:25251415
- Cep290: ISO from ClinVar PMID:25741868
- Cftr: ISO from ClinVar PMID:25741868
- Chd3: ISO from ClinVar PMID:25741868
- Chd4: ISO from ClinVar PMID:25741868
- Chd7: ISO from ClinVar PMID:16169932
- Chd8: ISO from ClinVar PMID:25741868
- Chrnb2: ISO from ClinVar PMID:28492532
- Cic: ISO from ClinVar PMID:25741868
- Cited2: ISO from ClinVar PMID:25741868
- Clcn4: ISO from ClinVar PMID:25741868
- Cntnap1: ISO from ClinVar PMID:25741868
- Col11a1: ISO from ClinVar PMID:10486316
- Col12a1: ISO from ClinVar PMID:16199547
- Col1a1: ISO from ClinVar PMID:25741868
- Col3a1: ISO from ClinVar PMID:25741868
- Col4a1: ISO from ClinVar PMID:25741868
- Col4a2: ISO from ClinVar PMID:25741868
- Col5a1: ISO from ClinVar PMID:25741868
- Commd8 (COMM domain containing 8): ISO from ClinVar PMID:25741868
- Coq8a: ISO from ClinVar PMID:25741868
- Cplane1: ISO from ClinVar PMID:25741868
- Crebbp: ISO from ClinVar PMID:25741868
- Csnk2a1: ISO from ClinVar PMID:27048600
- Ctnnb1: ISO from ClinVar PMID:22142829
- Ddx3x: ISO from ClinVar PMID:22722829
- Dhx30: ISO from ClinVar PMID:25741868
- Dhx36 (DEAH-box helicase 36): ISO from ClinVar PMID:25741868
- Dlg4: ISO from ClinVar PMID:25741868
- Dync1h1: ISO from ClinVar PMID:25741868
- Dyrk1a: ISO from ClinVar PMID:25944381
- Echs1: ISO from ClinVar PMID:25741868
- Eed: ISO from ClinVar PMID:25741868
- Efnb1: ISO from ClinVar; ISO from CTD PMID:15166289
- Ehmt1: ISO from ClinVar PMID:25741868
- Emc1: ISO from ClinVar PMID:25741868
- Ep300: ISO from ClinVar PMID:25741868
- Erf: ISO from ClinVar PMID:25741868
- Fat4: ISO from ClinVar PMID:25741868
- Fbn1: ISO from ClinVar PMID:25741868
- Fbn2 (fibrillin 2): ISO from ClinVar PMID:28492532
- Fgd1: ISO from ClinVar PMID:14560308
- Fgfr2: ISO from ClinVar PMID:10067911
- Fgfr3: ISO from ClinVar PMID:10053006
- Flnb: ISO from ClinVar PMID:16752402
- Foxc1: ISO PMID:17653043
- Foxg1: ISO from ClinVar PMID:25741868
- Foxp1: ISO from ClinVar PMID:28492532
- Frem1: ISO from ClinVar PMID:25741868
- Frem2: ISO from ClinVar PMID:25741868
- Frmpd4: ISO from ClinVar PMID:25741868
- Gabra3: ISO from ClinVar PMID:27572814
- Gabrg2 (gamma-aminobutyric acid type A receptor, subunit gamma 2): ISO from ClinVar PMID:22539854
- Gatad2b: ISO from ClinVar PMID:25741868
- Gjb2: ISO from ClinVar PMID:10204859
- Gli2: ISO from ClinVar PMID:25741868
- Gli3: ISO from ClinVar PMID:25606469
- Gm25541: ISO from ClinVar PMID:25741868
- Gnas (GNAS complex locus): ISO from ClinVar PMID:10980525
- Grin2b: ISO from ClinVar PMID:25741868
- H3f3a: ISO from ClinVar PMID:25741868
- Hdac2: ISO from ClinVar PMID:11302704
- Iars2: ISO from ClinVar PMID:25741868
- Itpr1: ISO from ClinVar PMID:10664581
- Kansl1: ISO from ClinVar PMID:24056718
- Kat6b: ISO from ClinVar PMID:22077973
- Kcna2: ISO from ClinVar PMID:26648591
- Kcnj2: ISO from ClinVar PMID:12148092
- Kcnt1 (potassium channel, subfamily T, member 1): ISO from ClinVar PMID:25741868
- Kdm1a: ISO from ClinVar PMID:25741868
- Kidins220: ISO from ClinVar PMID:25741868
- Kif11: ISO from ClinVar PMID:25741868
- Kif1a: ISO from ClinVar PMID:25265257
- Kif7: ISO from ClinVar PMID:19666503
- Klhl7: ISO from ClinVar PMID:25741868
- Kmt2a: ISO from ClinVar PMID:25741868
- Kmt2c: ISO from ClinVar PMID:25741868
- Kmt2d: ISO from ClinVar PMID:20711175
- Kras: ISO from ClinVar PMID:25741868
- L1cam: ISO from ClinVar PMID:10797421
- Lins1: ISO from ClinVar PMID:25741868
- Lrba: ISO from ClinVar PMID:25741868
- Lrp2: ISO from ClinVar PMID:25158045
- Ltbp1: ISO from ClinVar PMID:25741868
- Ltbp4 (latent transforming growth factor beta binding protein 4): ISO from ClinVar PMID:25741868
- Lztr1: ISO from ClinVar PMID:24362817
- Maf: ISO from ClinVar PMID:25741868
- Magel2 (MAGE family member L2): ISO from ClinVar PMID:25473036
- Map2k2: ISO from ClinVar PMID:17366577
- Map3k7: ISO from ClinVar PMID:25741868
- Mapk1: ISO from ClinVar PMID:25741868
- Mecp2: ISO from ClinVar PMID:25741868
- Med12: ISO from ClinVar PMID:25741868
- Med13: ISO from ClinVar PMID:25741868
- Med13l: ISO from ClinVar PMID:25741868
- Mid1: ISO from ClinVar PMID:25741868
- Mnx1: ISO from ClinVar PMID:25741868
- mt-Tl1: ISO from ClinVar PMID:10799437
- Myo15a: ISO from ClinVar PMID:21917145
- Myo1e: ISO from ClinVar PMID:28492532
- Myo7a: ISO from ClinVar PMID:25741868
- Myt1l: ISO from ClinVar PMID:25741868
- Nalcn: ISO from ClinVar PMID:25683120
- Nexmif: ISO from ClinVar PMID:25741868
- Nf1: ISO from ClinVar PMID:10712197
- Nog: ISO from ClinVar PMID:16532400
- Notch2: ISO from ClinVar PMID:21378985
- Nr5a1: ISO from ClinVar PMID:25741868
- Nsd1: ISO from ClinVar PMID:12464997
- Nus1: ISO from ClinVar PMID:25741868
- Obsl1: ISO from ClinVar PMID:25741868
- Pacs1: ISO from ClinVar PMID:25741868
- Pah: ISO from ClinVar PMID:10479481
- Pak3: ISO from ClinVar PMID:25741868
- Pax3: ISO from ClinVar PMID:1347148
- Pax8: ISO from ClinVar PMID:25741868
- Pigl: ISO from ClinVar PMID:25741868
- Pign: ISO from ClinVar PMID:17576681
- Pik3ca: ISO from ClinVar PMID:23946963
- Pmpca: ISO from ClinVar PMID:25741868
- Pogz: ISO from ClinVar PMID:25741868
- Psmc5: ISO from ClinVar PMID:25741868
- Ptch1: ISO from ClinVar PMID:25637381
- Ptpn11: ISO from ClinVar PMID:11704759
- Rab5c (RAB5C, member RAS oncogene family): ISO from ClinVar PMID:25741868
- Rac3 (Rac family small GTPase 3): ISO from ClinVar PMID:25741868
- Rad51: ISO from ClinVar PMID:15908697
- Raf1: ISO from ClinVar PMID:17603482
- Rbbp5: ISO from ClinVar PMID:25741868
- Rit1: ISO from ClinVar PMID:24033266
- Rps6ka3 (ribosomal protein S6 kinase A3): ISO from ClinVar PMID:10094187
- Rras2: ISO from ClinVar PMID:17656362
- Rsf1: ISO from ClinVar PMID:25741868
- Rybp: ISO from ClinVar PMID:25741868
- Sacs: ISO from ClinVar PMID:18465152
- Sall1: ISO from ClinVar PMID:28492532
- Satb2: ISO from ClinVar PMID:25533962
- Scaper (S phase cyclin A-associated protein in the ER): ISO from ClinVar PMID:25741868
- Scn1a: ISO from ClinVar PMID:25741868
- Setd5: ISO from ClinVar PMID:25741868
- Sh3bp2: ISO from ClinVar PMID:28492532
- Sim1: ISO from ClinVar PMID:25741868
- Sin3a: ISO from ClinVar PMID:17576681
- Ski (ski proto-oncogene): ISO from ClinVar PMID:19114989
- Slc12a6: ISO from ClinVar PMID:12368912
- Slc52a3: ISO from ClinVar PMID:21512156
- Smad3: ISO from ClinVar PMID:25741868
- Smarca2: ISO from ClinVar PMID:25533962
- Smarcal1 (SNF2 related chromatin remodeling ATPase like 1): ISO from ClinVar PMID:25741868
- Snap25 (synaptosomal-associated protein 25): ISO from ClinVar PMID:25741868
- Son: ISO from ClinVar PMID:25741868
- Sos1: ISO from ClinVar PMID:16267129
- Sox6: ISO from ClinVar PMID:25741868
- Spop: ISO from ClinVar PMID:25741868
- Sptbn1: ISO from ClinVar PMID:25741868
- Stag2: ISO from ClinVar PMID:28492532
- Tbck: ISO from ClinVar PMID:25741868
- Tcf12: ISO from ClinVar PMID:25741868
- Tcf20: ISO from ClinVar PMID:25741868
- Tcf4: ISO from ClinVar PMID:16199547
- Tfap2a: ISO from ClinVar PMID:21204207
- Tfap2b: ISO from ClinVar PMID:10802654
- Tgfb3: ISO from ClinVar PMID:25741868
- Tgfbr2: ISO from ClinVar PMID:25741868
- Ticam1: ISO from ClinVar PMID:25741868
- Tlk2: ISO from ClinVar PMID:25741868
- Traf7: ISO from ClinVar PMID:25741868
- Trio (triple functional domain (PTPRF interacting)): ISO from ClinVar PMID:25741868
- Trpm4: ISO from ClinVar PMID:21887725
- Trps1 (transcriptional repressor GATA binding 1): ISO from ClinVar PMID:24648374
- Ttn: ISO from ClinVar PMID:25741868
- Tubb5 (tubulin, beta 5 class I): ISO from ClinVar PMID:25741868
- Twist1: ISO from ClinVar PMID:10649491
- Ube3b: ISO from ClinVar PMID:23687348
- Upf1: ISO from ClinVar PMID:25741868
- Usp9x: ISO from ClinVar PMID:25741868
- Vars2: ISO from ClinVar PMID:12345
- Wdr20: ISO from ClinVar PMID:25741868

Genes annotated directly: ISO from ClinVar (38):
Pcdh19 Il1rapl1 Aff2 Kat6a Mycn Arx Ube2a Dvl1 Aspm Npr2 Actb Kcnq2 Dscam Myh10 Msto1 Shh Taf1 Nfia Snrnp200 Puf60 Ctcf Rac1 Wdr45 Ccnd2 Adgrg1
Senp7 Fgfr1 Kmt5b Gdi1 Porcn Ints1 Brwd3 Flna Ror2 Kmt2b Myrf Camk2a Herc2

Further genes annotated to more specific terms (14):
- Pgap2 (post-GPI attachment to proteins 2)
- Alg9 (ALG9 alpha-1,2-mannosyltransferase)
- Alx3 (aristaless-like homeobox 3)
- Pitx2 (paired-like homeodomain transcription factor 2)
- Gja1 (gap junction protein, alpha 1)
- Ccnk (cyclin K)
- Ccnq (cyclin Q)
- Cdh11 (cadherin 11)
- Alx1 (ALX homeobox 1)
- Specc1l (sperm antigen with calponin homology and coiled-coil domains 1-like)
- Twist2 (twist basic helix-loop-helix transcription factor 2)
- Irx5 (Iroquois homeobox 5)
- Pigv (phosphatidylinositol glycan anchor biosynthesis, class V)
- Esco2 (establishment of sister chromatid cohesion N-acetyltransferase 2)

Disease: Hypertelorism
Abnormal increase in the interorbital distance due to overdevelopment of the lesser wings of the sphenoid.
Identifier: DOID:9003133
Synonyms: Hypertelorisms
Parent terms: is a Craniofacial Abnormalities
Child terms with annotated genes: Barber-Say syndrome (1); hyperphosphatasia with impaired intellectual development syndrome 1 (3); Opitz GBBB syndrome (1); frontonasal dysplasia 1 (1); frontonasal dysplasia 2 (1); frontonasal dysplasia 3 (1); Teebi hypertelorism syndrome (3); syndactyly-telecanthus-anogenital and renal malformations syndrome (1); Roberts syndrome (1); De Hauwere syndrome (2); Gillessen-Kaesbach-Nishimura Dysplasia (1); Marles Greenberg Persaud Syndrome (1); Hypospadias, Hypertelorism, Upper Lid Coloboma, and Mixed-Type Hearing Loss (1); Hamamy Syndrome (1); Schwartz-Lelek Syndrome (1); INTELLECTUAL DEVELOPMENTAL DISORDER WITH HYPERTELORISM AND DISTINCTIVE FACIES (1)
